AGORA2 Escherichia coli ERR2221401: Citric acid cycle
Organism: Escherichia coli ERR2221401
24 reactions and 26 genes.

reaction | equation | compartment | EC | gene rule | PMID
aconitase (half-reaction A, Citrate hydro-lyase) | Citrate <-> cis-Aconitate + H2O | cytosol | 4.2.1.3 | ERR2221401.contigs.RAST.CDS.4766 or (ERR2221401.contigs.RAST.CDS.1301 and ERR2221401.contigs.RAST.CDS.1301) | -
aconitase (half-reaction B, Isocitrate hydro-lyase) | cis-Aconitate + H2O <-> Isocitrate | cytosol | 4.2.1.3 | ERR2221401.contigs.RAST.CDS.4766 or (ERR2221401.contigs.RAST.CDS.1301 and ERR2221401.contigs.RAST.CDS.1301) | -
isocitrate dehydrogenase NAD irreversible | Isocitrate + NAD+ -> 2-Oxoglutarate + CO2 + NADH | cytosol | - | - | -
isocitrate dehydrogenase (NADP) | Isocitrate + NADP+ <-> 2-Oxoglutarate + CO2 + NADPH | cytosol | 1.1.1.42 | - | -
2-oxoglutarate dehydrogenase | 2-Oxoglutarate + H+ + Thiamine diphosphate -> 3-Carboxy-1-hydroxypropyl-ThPP + CO2 | cytosol | 1.2.4.2 | ERR2221401.contigs.RAST.CDS.3276 | -
3-Carboxy-1-hydroxypropyl-ThPP:lipoamide | 3-Carboxy-1-hydroxypropyl-ThPP + lipoamide <-> S-Succinyldihydrolipoamide + Thiamine diphosphate | cytosol | 1.2.4.2 | ERR2221401.contigs.RAST.CDS.3276 | -
Isocitrate lyase | Isocitrate -> glyoxylate + Succinate | cytosol | 4.1.3.1 | ERR2221401.contigs.RAST.CDS.2844 | -
succinate dehydrogenase | FAD + Succinate <-> FADH2 + Fumarate | cytosol | 1.3.5.2 | ERR2221401.contigs.RAST.CDS.3280 or ERR2221401.contigs.RAST.CDS.3279 or (unknown gene and (ERR2221401.contigs.RAST.CDS.2695 or ERR2221401.contigs.RAST.CDS.3278) and (ERR2221401.contigs.RAST.CDS.2696 or ERR2221401.contigs.RAST.CDS.3277)) or ERR2221401.contigs.RAST.CDS.2698 or ERR2221401.contigs.RAST.CDS.2697 | -
fumarate reductase | Fumarate + Menaquinol 8 -> Menaquinone 8 + Succinate | cytosol | 1.3.99.1 | (ERR2221401.contigs.RAST.CDS.2695 or ERR2221401.contigs.RAST.CDS.3278) or (ERR2221401.contigs.RAST.CDS.2697 and ERR2221401.contigs.RAST.CDS.3280 and unknown genes and ERR2221401.contigs.RAST.CDS.2698 and ERR2221401.contigs.RAST.CDS.3279) or ((ERR2221401.contigs.RAST.CDS.2696 or ERR2221401.contigs.RAST.CDS.3277) and (ERR2221401.contigs.RAST.CDS.2695 or ERR2221401.contigs.RAST.CDS.3278)) | -
Malate dehydrogenase (menaquinone 8 as acceptor) | L-malate + Menaquinone 8 -> Menaquinol 8 + Oxaloacetate | cytosol | 1.1.5.4 | ERR2221401.contigs.RAST.CDS.4135 | -
Malate Dehydrogenase | L-malate + NAD+ <-> H+ + NADH + Oxaloacetate | cytosol | 1.1.1.299, 1.1.1.37 | ERR2221401.contigs.RAST.CDS.3916 | -
Oxaloacetate synthase, reversible | Citrate + CoA + H+ <-> Acetyl-CoA + H2O + Oxaloacetate | cytosol | 2.3.3.1, 2.3.3.3, 4.1.3.7 | ERR2221401.contigs.RAST.CDS.3283 | -
phosphoenolpyruvate carboxykinase | ATP + Oxaloacetate -> ADP + CO2 + Phosphoenolpyruvate | cytosol | 4.1.1.49 | - | -
succinate dehydrogenase (irreversible) | Ubiquinone-8 + Succinate -> Fumarate + Ubiquinol-8 | cytosol | 1.3.5.2 | (ERR2221401.contigs.RAST.CDS.3278 or ERR2221401.contigs.RAST.CDS.2695) or unknown genes and ERR2221401.contigs.RAST.CDS.3279 and ERR2221401.contigs.RAST.CDS.2698 and ERR2221401.contigs.RAST.CDS.2697 and ERR2221401.contigs.RAST.CDS.3280) or ((ERR2221401.contigs.RAST.CDS.3277 or ERR2221401.contigs.RAST.CDS.2696) and (ERR2221401.contigs.RAST.CDS.2695 or ERR2221401.contigs.RAST.CDS.3278)) | -
fumarate reductase | 2-Demethylmenaquinol 8 + Fumarate -> 2-Demethylmenaquinone 8 + Succinate | cytosol | 1.3.99.1 | (ERR2221401.contigs.RAST.CDS.3278 or ERR2221401.contigs.RAST.CDS.2695) or (ERR2221401.contigs.RAST.CDS.2697 and ERR2221401.contigs.RAST.CDS.3280 and unknown genes and ERR2221401.contigs.RAST.CDS.2698 and ERR2221401.contigs.RAST.CDS.3279) or ((ERR2221401.contigs.RAST.CDS.3277 or ERR2221401.contigs.RAST.CDS.2696) and (ERR2221401.contigs.RAST.CDS.2695 or ERR2221401.contigs.RAST.CDS.3278)) | -
succinyl-CoA synthetase (ADP-forming) | ATP + CoA + Succinate <-> ADP + phosphate + Succinyl-CoA | cytosol | 6.2.1.5 | ERR2221401.contigs.RAST.CDS.3273 and ERR2221401.contigs.RAST.CDS.3274 | -
succinyl-CoA:enzyme N6-(dihydrolipoyl)lysine S-succinyltransferase, irreversible | dihydrolipoamide + Succinyl-CoA -> S-Succinyldihydrolipoamide + CoA | cytosol | - | ERR2221401.contigs.RAST.CDS.3275 | -
fumarate reductase | Fumarate + Ubiquinol-8 -> Ubiquinone-8 + Succinate | cytosol | 1.3.99.1 | - | -
Fumarase | Fumarate + H2O <-> L-malate | cytosol | 4.2.1.2 | ERR2221401.contigs.RAST.CDS.2463 or ERR2221401.contigs.RAST.CDS.3269 or ERR2221401.contigs.RAST.CDS.2729 or ERR2221401.contigs.RAST.CDS.2464 | -
(S)-Malate:FAD oxidoreductase, irreversible | FAD + L-malate -> FADH2 + Oxaloacetate | cytosol | - | ERR2221401.contigs.RAST.CDS.4135 | -
Malate dehydrogenase (ubiquinone 8 as acceptor) | L-malate + Ubiquinone-8 -> Oxaloacetate + Ubiquinol-8 | cytosol | 1.1.5.4 | ERR2221401.contigs.RAST.CDS.4135 | -
malic enzyme (NAD) | L-malate + NAD+ -> CO2 + NADH + Pyruvate | cytosol | 1.1.1.38 | ERR2221401.contigs.RAST.CDS.3956 | -
Citrate Lyase | Citrate -> Acetate + Oxaloacetate | cytosol | 4.1.3.6 | ERR2221401.contigs.RAST.CDS.789 or ERR2221401.contigs.RAST.CDS.790 or ERR2221401.contigs.RAST.CDS.788 | -
succinate dehyrdogenase | FADH2 + Ubiquinone-8 <-> FAD + Ubiquinol-8 | cytosol | 1.3.99.1 | ((ERR2221401.contigs.RAST.CDS.3278 or ERR2221401.contigs.RAST.CDS.2695) and (ERR2221401.contigs.RAST.CDS.2696 or ERR2221401.contigs.RAST.CDS.3277)) or ERR2221401.contigs.RAST.CDS.3280 or ERR2221401.contigs.RAST.CDS.3279 | -

Genes: ERR2221401.contigs.RAST.CDS.3276, ERR2221401.contigs.RAST.CDS.4766, ERR2221401.contigs.RAST.CDS.1301, ERR2221401.contigs.RAST.CDS.789, ERR2221401.contigs.RAST.CDS.790, ERR2221401.contigs.RAST.CDS.788, ERR2221401.contigs.RAST.CDS.2695, ERR2221401.contigs.RAST.CDS.3278, ERR2221401.contigs.RAST.CDS.2697, ERR2221401.contigs.RAST.CDS.3280, ERR2221401.contigs.RAST.CDS.2698, ERR2221401.contigs.RAST.CDS.3279, ERR2221401.contigs.RAST.CDS.2696, ERR2221401.contigs.RAST.CDS.3277, ERR2221401.contigs.RAST.CDS.2463, ERR2221401.contigs.RAST.CDS.3269, ERR2221401.contigs.RAST.CDS.2729, ERR2221401.contigs.RAST.CDS.2464, ERR2221401.contigs.RAST.CDS.2844, ERR2221401.contigs.RAST.CDS.4135, ERR2221401.contigs.RAST.CDS.3916, ERR2221401.contigs.RAST.CDS.3956, ERR2221401.contigs.RAST.CDS.3283, ERR2221401.contigs.RAST.CDS.3273, ERR2221401.contigs.RAST.CDS.3274, ERR2221401.contigs.RAST.CDS.3275